A KEGG organism pathway
Organism: Candidatus Micrarchaeum sp. A_DKE (Prokaryotes > Archaea > Microcaldota > Micrarchaeum)
The steps and any description are KEGG's general ones. This genome's genes are matched to them by orthology.
Only part of this genome's gene assignments is listed here.

Reactions
NADP+ => NADPH. Isocitrate + NADP+ <=> 2-Oxoglutarate + CO2 + NADPH + H+ (R00267, EC 1.1.1.42). Catalysed by isocitrate dehydrogenase: icd_2 (Micr_00902).

This pathway is Glutathione metabolism - Candidatus Micrarchaeum sp. A_DKE.
KEGG pathway miy00480
Class: Metabolism > Metabolism of other amino acids
